Coenzyme metabolism > phylloquinone biosynthesis > 2-phytyl-1,4-naphthoquinone methyltransferase (MenG)
Dioscorea dumetorum, MapMan bin assignment (PLAZA 5.0)

Identifier: 7.14.8
Parent bin: Coenzyme metabolism > phylloquinone biosynthesis

Genes assigned to this bin (1):
- DDU512G0152
